Cyanoamino acid metabolism - Chenggangzhangella methanolivorans
KEGG pathway cmet00460
Organism: Chenggangzhangella methanolivorans (Prokaryotes > Bacteria > Alphaproteobacteria > Chenggangzhangella)
Derived from the reference map by orthology, which does not show that the pathway is active here.
Only part of this genome's gene assignments is listed here.
Class: Metabolism > Metabolism of other amino acids

Reactions:
Formamide => Ammonia. Formamide + H2O <=> Formate + Ammonia (R00524, EC 3.5.1.49). Catalysed by formamidase: K6K41_19325.
3-Cyano-L-alanine => gamma-Glutamyl-beta-cyanoalanine. 3-Cyano-L-alanine + L-Glutamate <=> gamma-Glutamyl-beta-cyanoalanine + H2O (R03970, EC 2.3.2.2). Catalysed by gamma-glutamyltranspeptidase / glutathione hydrolase: ggt (K6K41_16180).
3-Aminopropiononitrile => gamma-Glutamyl-beta-aminopropiononitrile. 3-Aminopropiononitrile + L-Glutamate <=> gamma-Glutamyl-beta-aminopropiononitrile + H2O (R03971, EC 2.3.2.2). Catalysed by gamma-glutamyltranspeptidase / glutathione hydrolase: ggt.
Dhurrin => (S)-4-Hydroxymandelonitrile. Dhurrin + H2O <=> (S)-4-Hydroxymandelonitrile + beta-D-Glucose (R10035, EC 3.2.1.21). Catalysed by beta-glucosidase: K6K41_21920.
Glycine <=> L-Serine. 5,10-Methylenetetrahydrofolate + Glycine + H2O <=> Tetrahydrofolate + L-Serine (R00945, EC 2.1.2.1). Catalysed by glycine hydroxymethyltransferase: K6K41_00990.
Prunasin => Mandelonitrile. Prunasin + H2O <=> Mandelonitrile + D-Glucose (R02558, EC 3.2.1.21). Catalysed by beta-glucosidase: K6K41_21920.
Amygdalin => Prunasin. Prunasin + D-Glucose <=> Amygdalin + H2O (R02985, EC 3.2.1.21). Catalysed by beta-glucosidase: K6K41_21920.
Lotaustralin => (2R)-2-Hydroxy-2-methylbutanenitrile. Lotaustralin + H2O <=> (2R)-2-Hydroxy-2-methylbutanenitrile + beta-D-Glucose (R10039, EC 3.2.1.21). Catalysed by beta-glucosidase: K6K41_21920.
Linamarin => Acetone cyanohydrin. Linamarin + H2O <=> Acetone cyanohydrin + beta-D-Glucose (R10040, EC 3.2.1.21). Catalysed by beta-glucosidase: K6K41_21920.
